# Vitamin B6 metabolism - Actinoalloteichus hymeniacidonis
KEGG pathway ahm00750
Organism: Actinoalloteichus hymeniacidonis (Prokaryotes > Bacteria > Actinomycetota > Actinoalloteichus)
Genes are placed on KEGG's reference pathway by orthology. The organism may not use every step.
Class: Metabolism > Metabolism of cofactors and vitamins

[Reactions]
* 2-Oxo-3-hydroxy-4-phosphobutanoate <=> O-Phospho-4-hydroxy-L-threonine. O-Phospho-4-hydroxy-L-threonine + 2-Oxoglutarate <=> 2-Oxo-3-hydroxy-4-phosphobutanoate + L-Glutamate (R05085, EC 2.6.1.52). Catalysed by phosphoserine aminotransferase: TL08_25140.
* Pyridoxine phosphate => Pyridoxal phosphate. Pyridoxine phosphate + Oxygen <=> Hydrogen peroxide + Pyridoxal phosphate (R00278, EC 1.4.3.5). Catalysed by pyridoxamine 5'-phosphate oxidase: TL08_25135.
* D-Ribose 5-phosphate + D-Glyceraldehyde 3-phosphate + L-Glutamine => Pyridoxal phosphate. D-Ribose 5-phosphate + D-Glyceraldehyde 3-phosphate + L-Glutamine <=> Pyridoxal phosphate + L-Glutamate + 3 H2O + Orthophosphate (R10089, EC 4.3.3.6). Catalysed by pyridoxal 5'-phosphate synthase pdxS subunit: TL08_10375; pyridoxal 5'-phosphate synthase pdxT subunit: TL08_10395.
* O-Phospho-4-hydroxy-L-threonine => 4-Hydroxy-L-threonine. O-Phospho-4-hydroxy-L-threonine + H2O <=> 4-Hydroxy-L-threonine + Orthophosphate (R05086, EC 4.2.3.1). Catalysed by threonine synthase: TL08_07245, TL08_08260.
* Pyridoxine <=> Pyridoxal. Pyridoxine + NADP+ <=> Pyridoxal + NADPH + H+ (R01708, EC 1.1.1.65). Catalysed by pyridoxine 4-dehydrogenase: TL08_15225, TL08_25440.
* Pyridoxine <=> Pyridoxal. Pyridoxine + Oxygen <=> Pyridoxal + Hydrogen peroxide (R01711, EC 1.4.3.5). Catalysed by pyridoxamine 5'-phosphate oxidase: TL08_25135.
* Pyridoxamine phosphate => Pyridoxal phosphate. Pyridoxamine phosphate + H2O + Oxygen <=> Pyridoxal phosphate + Ammonia + Hydrogen peroxide (R00277, EC 1.4.3.5). Catalysed by pyridoxamine 5'-phosphate oxidase: TL08_25135.
* Pyridoxamine <=> Pyridoxal. Pyridoxamine + H2O + Oxygen <=> Pyridoxal + Ammonia + Hydrogen peroxide (R01710, EC 1.4.3.5). Catalysed by pyridoxamine 5'-phosphate oxidase: TL08_25135.

[Modules complete in this genome]
* Pyridoxal phosphate biosynthesis, R5P + glyceraldehyde-3P + glutamine => pyridoxal-P (M00916)
